Clusters of the STRING functional association network
Organism: Providencia rettgeri

Mostly uncharacterized, incl. Cro/C1-type helix-turn-helix domain, and Fibronectin type 3 domain: pezA_2, APC10182.1, bamA_1, APC10184.1, APC10321.1, aadK, APC11431.1, rmtB, APC11680.1, APC11822.1, APC11850.1, APC11851.1, APC11885.1, APC12169.1, APC12419.1, APC12555.1, APC12939.1, APC12940.1, APC13006.1, APC13087.1, mlr_3, APC13789.1, APC14047.1, APC14076.1
Mostly uncharacterized, incl. Cro/C1-type helix-turn-helix domain, and Fibronectin type 3 domain: pezA_2, APC10321.1, aadK, APC11431.1, rmtB, APC11680.1, APC11822.1, APC11885.1, APC12169.1, APC12419.1, APC12555.1, APC12939.1, APC12940.1, APC13006.1, APC13087.1, mlr_3, APC14076.1
Mostly uncharacterized, incl. Fibronectin type 3 domain, and Suppression of autophagy: pezA_2, APC11431.1, rmtB, APC11680.1, APC11885.1, APC12169.1, APC12555.1, APC12939.1, APC12940.1, APC13006.1, APC14076.1
Mixed, incl. Suppression of autophagy, and Listeria monocytogenes entry into host cells: APC11431.1, rmtB, APC11885.1, APC12169.1, APC12555.1
Mixed, incl. Linear amide C-N hydrolases, choloylglycine hydrolase family, and Outer membrane efflux protein: APC12751.1, ttgF, mdtO, mdtN_1, APC13337.1, cbh_2
Phenazine biosynthesis-like protein, and Suppression of autophagy: yddE, APC11879.1, APC11880.1, mlr_2, phzF
Spermine metabolic process, and Na+/H+ antiporter family: APC11888.1, mleN_1, ydaF_2, APC11892.1, APC11893.1
Mixed, incl. Cellular detoxification, and Iron ion transmembrane transporter activity: tetR_1, yqjI_1, APC10178.1, APC10179.1, patA, APC10181.1, APC11082.1, APC11556.1, grxB_1, grxB_2, APC12119.1, yfeX, tehB, rlmD, tpd, APC13115.1, efeU, APC13117.1, efeB, APC13595.1, APC13596.1
Mixed, incl. Dyp-type peroxidase, and Iron ion transmembrane transporter activity: tetR_1, yqjI_1, APC11082.1, APC11556.1, yfeX, rlmD, tpd, APC13115.1, efeU, APC13117.1, efeB
Iron ion transmembrane transporter activity, and Dyp-type peroxidase: tpd, APC13115.1, efeU, APC13117.1, efeB
Mixed, incl. SGNH hydrolase superfamily, and RidA, conserved site: APC10178.1, APC10179.1, patA, APC10181.1, APC13595.1, APC13596.1
Mixed, incl. TRAM domain, and PhoH-like protein: lnt, corC_2, ybeY, ybeZ_1, miaB
Mixed, incl. ClpX C4-type zinc finger, and SOS response: APC12869.1, APC12870.1, APC12871.1, APC12872.1, APC12873.1
Mixed, incl. Siderophore transmembrane transporter activity, and ABC transporter periplasmic binding domain: besA, cirA_1, cirA_2, btuB_1, nadC_1, APC10171.1, APC10172.1, APC10173.1, btuF_1, gntR_1, yddA, APC10346.1, pupA, APC10348.1, fecI, APC10350.1, exbB_1, exbD_1, fcuA, APC10926.1, hxuC, btuC, btuD, hemS_1, hemR_1, viuB, fecA, APC11706.1, APC12026.1, APC12107.1, ptrB, APC12109.1, APC12110.1, cirA_3, fhuC_1, hmuU_1, APC12256.1, hemR_2, hemS_3, hmuT, hmuU_2, hmuV, APC12799.1, APC12813.1, APC12814.1, APC12815.1, btuF_2, APC13288.1, iutA, rebM, APC13291.1, APC13292.1, APC13293.1, APC13294.1, yfmC, btuB_2
Mixed, incl. ABC transporter periplasmic binding domain, and ABC transporter, permease protein, BtuC-like: btuB_1, nadC_1, APC10171.1, APC10172.1, APC10173.1, btuF_1, gntR_1, fcuA, APC10926.1, btuC, btuD, hemS_1, hemR_1, viuB, APC11706.1, cirA_3, fhuC_1, hmuU_1, APC12256.1, hemR_2, hemS_3, hmuT, hmuU_2, hmuV, btuF_2, APC13288.1, iutA, rebM, APC13291.1, APC13292.1, APC13293.1, APC13294.1, yfmC
Mixed, incl. ABC transporter periplasmic binding domain, and FecCD transport family: fcuA, APC10926.1, btuC, btuD, hemS_1, hemR_1, viuB, APC11706.1, cirA_3, fhuC_1, hmuU_1, APC12256.1, hemR_2, hemS_3, hmuT, hmuU_2, hmuV, btuF_2, APC13288.1, iutA, rebM, APC13291.1, APC13292.1, APC13293.1, APC13294.1, yfmC
Mixed, incl. ABC transporter periplasmic binding domain, and Siderophore transport: fcuA, APC10926.1, viuB, APC11706.1, cirA_3, fhuC_1, hmuU_1, APC12256.1, APC13288.1, iutA, rebM, APC13291.1, APC13292.1, APC13293.1, APC13294.1, yfmC
Mixed, incl. ABC transporter periplasmic binding domain, and Outer membrane protein beta-barrel family: viuB, APC11706.1, cirA_3, fhuC_1, hmuU_1, APC12256.1
FecCD transport family, and ABC transporter periplasmic binding domain: APC13288.1, APC13292.1, APC13293.1, APC13294.1, yfmC
Mixed, incl. Cobalamin transport, and Haem utilisation ChuX/HutX: btuC, btuD, hemS_1, hemR_1, hemR_2, hemS_3, hmuT, hmuU_2, hmuV, btuF_2
Mixed, incl. Haem utilisation ChuX/HutX, and ABC transporter, permease protein, BtuC-like: hemR_2, hemS_3, hmuT, hmuU_2, hmuV
Mixed, incl. ABC 3 transport family, and Quinolinate phosphoribosyl transferase, N-terminal: nadC_1, APC10171.1, APC10172.1, APC10173.1, btuF_1
Mixed, incl. rRNA modification, and Protein methyltransferase activity: yqgF, yqgE, rsmE, cmk, rluB, prmB, rluF, der, bamB, APC12445.1, hisS, rlmN, prmA, rlmE, rsmB
Mixed, incl. Siderophore transmembrane transporter activity, and Prolyl oligopeptidase family: besA, cirA_1, cirA_2, yddA, APC10346.1, pupA, APC10348.1, fecI, APC10350.1, exbB_1, exbD_1, hxuC, fecA, APC12026.1, APC12107.1, ptrB, APC12109.1, APC12110.1, APC12799.1, btuB_2
Mixed, incl. Gram-negative bacterial TonB protein C-terminal, and TonB dependent receptor: APC10348.1, fecI, APC10350.1, exbB_1, exbD_1, hxuC, fecA, APC12026.1, APC12107.1, ptrB, APC12109.1, APC12110.1, APC12799.1, btuB_2
TonB, C-terminal, and Biopolymer transport protein ExbD/TolR: APC10350.1, exbB_1, exbD_1, APC12026.1, btuB_2
Mixed, incl. Protein methyltransferase activity, and NusB family: rsmE, prmB, rlmN, prmA, rlmE, rsmB
Mixed, incl. Gram-negative bacterial TonB protein C-terminal, and Prolyl oligopeptidase family: hxuC, APC12107.1, ptrB, APC12109.1, APC12110.1, APC12799.1
Mixed, incl. Bacterial regulatory proteins, tetR family, and Siderophore transmembrane transport: tetR_2, tetA_2, kstR2, fhuA, APC13502.1, APC13503.1
Mostly uncharacterized, incl. Biological process involved in interaction with host, and Mu-type HTH domain: APC10880.1, APC11084.1, APC12045.1, APC12238.1, APC12239.1, APC12240.1, APC12696.1, APC12937.1, APC12938.1, APC12941.1, APC12942.1, APC12943.1, APC12944.1, APC12945.1, APC12946.1, APC12947.1, APC12948.1, APC12949.1, APC12950.1, APC12951.1, APC12952.1, APC12953.1, APC12954.1, APC12955.1, APC12956.1, APC12957.1, APC12958.1, APC12959.1, APC12960.1, APC12961.1, priC, APC13042.1, APC13088.1, APC13766.1, APC13767.1
Mixed, incl. Biological process involved in interaction with host, and Amidase activity: APC12937.1, APC12938.1, APC12941.1, APC12942.1, APC12943.1, APC12944.1, APC12945.1, APC12946.1, APC12947.1, APC12948.1, APC12949.1, APC12950.1, APC12951.1, APC12952.1, APC12953.1, APC12954.1, APC12955.1, APC12956.1, APC12957.1, APC12958.1, APC12959.1, APC12960.1, APC12961.1
Mixed, incl. Amidase activity, and ATP-dependent peptidase activity: APC12942.1, APC12943.1, APC12944.1, APC12945.1, APC12946.1, APC12947.1, APC12948.1, APC12949.1, APC12950.1, APC12951.1, APC12952.1, APC12953.1, APC12954.1, APC12955.1, APC12956.1, APC12957.1, APC12958.1, APC12960.1
Mixed, incl. ATP-dependent peptidase activity, and Actin binding: APC12948.1, APC12949.1, APC12950.1, APC12951.1, APC12952.1, APC12953.1, APC12954.1, APC12955.1, APC12956.1, APC12957.1, APC12958.1, APC12960.1
Mixed, incl. ATP-dependent peptidase activity, and Actin binding: APC12953.1, APC12954.1, APC12955.1, APC12956.1, APC12957.1, APC12958.1
Mixed, incl. Extracellular region: APC12948.1, APC12949.1, APC12950.1, APC12951.1, APC12952.1
Mixed, incl. Amidase activity, and Negative regulation of cell death: APC12942.1, APC12943.1, APC12944.1, APC12945.1, APC12946.1, APC12947.1
Mixed, incl. Mu-type HTH domain, and Antibiotic biosynthesis monooxygenase: APC10880.1, APC11084.1, APC12045.1, APC12238.1, APC12239.1, APC12240.1, APC12696.1, priC, APC13042.1, APC13088.1, APC13766.1, APC13767.1
Mixed, incl. Mu-type HTH domain, and Uncharacterised MFS-type transporter YbfB: APC10880.1, APC12045.1, APC12696.1, APC13088.1, APC13766.1, APC13767.1
Mixed, incl. Biotin-lipoyl like, and Efflux transmembrane transporter activity: APC10192.1, bepE_1, acrB_1, mdtA_1, APC10196.1, APC10529.1, APC10832.1, acrZ, ybhR, ybhS_1, ybhF_1, emrK_2, acnR, macA_1, macB_1, ycaO, emrK_3, ybhF_2, yhhJ, APC11929.1, dsbA_2, APC11931.1, lagD, thiQ_1, macA_2, macB_2, arpC, APC11938.1, topB_2, ydjA, mdtA_2, mdtB, mdtC, baeS, baeR, acrA, acrB_2, yadH, drrA, tolC, mdtE, bepE_2, ybhS_2-2, ybhS_2, mdtN_2
Mixed, incl. Biotin-lipoyl like, and Efflux transmembrane transporter activity: APC10192.1, bepE_1, acrB_1, mdtA_1, APC10196.1, APC10529.1, APC10832.1, acrZ, ybhR, ybhS_1, ybhF_1, emrK_2, acnR, macA_1, macB_1, ycaO, emrK_3, ybhF_2, yhhJ, macA_2, macB_2, arpC, topB_2, ydjA, mdtA_2, mdtB, mdtC, baeS, baeR, acrA, acrB_2, yadH, drrA, tolC, mdtE, bepE_2, ybhS_2-2, ybhS_2, mdtN_2
